One subsystem of Photobacterium_phosphoreum_S17_bc13_testmultiplegenomes (TheMEMOLab/SalmonMicrobialGenomeAtlas_SMGA), a genome-scale metabolic model of Photobacterium phosphoreum: 15 reactions and 20 genes.

1. N-Acetylneuraminate lyase, EC 4.1.3.3
   N-acetylneuraminate → N-acetyl-D-mannosamine + Pyruvate  (cytosol)
   Genes: Photobacterium_phosphoreum_S17_bc13__testmultiplegenomes.RAST.CDS.3385

2. N-Acetyl-D-Mannosamine Kinase, EC 2.7.1.60
   N-acetyl-D-mannosamine + ATP → N-acetyl-D-mannosamine 6-phosphate(2-) + ADP + proton  (cytosol)
   Genes: Photobacterium_phosphoreum_S17_bc13__testmultiplegenomes.RAST.CDS.3388

3. N-acetylmannosamine 6-phosphate epimerase, EC 5.1.3.9
   N-acetyl-D-mannosamine 6-phosphate(2-) ⇌ N-acetyl-D-glucosamine 6-phosphate(2-)  (cytosol)
   Genes: Photobacterium_phosphoreum_S17_bc13__testmultiplegenomes.RAST.CDS.3387

4. N-Acetylglucosamine-6-Phosphate Deacetylase, EC 3.5.1.25
   N-acetyl-D-glucosamine 6-phosphate(2-) + Water → Acetate + D-Glucosamine 6-phosphate  (cytosol)
   Genes: Photobacterium_phosphoreum_S17_bc13__testmultiplegenomes.RAST.CDS.3785 or Photobacterium_phosphoreum_S17_bc13__testmultiplegenomes.RAST.CDS.3378

5. Glucosamine-6-Phosphate Deaminase, EC 3.5.99.6
   D-Glucosamine 6-phosphate + Water → D-Fructose 6-phosphate + Ammonium  (cytosol)
   Genes: Photobacterium_phosphoreum_S17_bc13__testmultiplegenomes.RAST.CDS.2901

6. Glutamine-Fructose-6-Phosphate Transaminase, EC 2.6.1.16
   D-Fructose 6-phosphate + L-glutamine → D-Glucosamine 6-phosphate + L-glutamate  (cytosol)
   Genes: Photobacterium_phosphoreum_S17_bc13__testmultiplegenomes.RAST.CDS.2048

7. UDP-N-acetyl-D-glucosamine 2-epimerase (Hydrolysis), EC 3.2.1.183, 5.1.3.14, 5.1.3.7
   Water + UDP-N-acetyl-alpha-D-glucosamine(2-) ⇌ N-acetyl-D-mannosamine + proton + UDP  (cytosol)
   Genes: Photobacterium_phosphoreum_S17_bc13__testmultiplegenomes.RAST.CDS.1267

8. N-acetylgalactosamine-6-phosphate amidohydrolase
   N-Acetyl-D-galactosamine 6-phosphate + Water → Acetate + D-galactosamine-6-phosphate  (cytosol)
   Genes: Photobacterium_phosphoreum_S17_bc13__testmultiplegenomes.RAST.CDS.3785 or Photobacterium_phosphoreum_S17_bc13__testmultiplegenomes.RAST.CDS.3378

9. Hexosaminidase, EC 3.2.1.52
   N,N-diacetylchitobiose + Water ⇌ 2 N-acetyl-D-glucosamine  (cytosol)
   Genes: Photobacterium_phosphoreum_S17_bc13__testmultiplegenomes.RAST.CDS.2903 or Photobacterium_phosphoreum_S17_bc13__testmultiplegenomes.RAST.CDS.2453 or Photobacterium_phosphoreum_S17_bc13__testmultiplegenomes.RAST.CDS.3792 or Photobacterium_phosphoreum_S17_bc13__testmultiplegenomes.RAST.CDS.2904

10. N-Acetylglucosamine Kinase, EC 2.7.1.59
   N-acetyl-D-glucosamine + ATP → N-acetyl-D-glucosamine 6-phosphate(2-) + ADP + proton  (cytosol)
   Genes: Photobacterium_phosphoreum_S17_bc13__testmultiplegenomes.RAST.CDS.634

11. UDP-N-Acetylglucosamine Diphosphorylase, EC 2.7.7.23
   N-Acetyl-D-glucosamine 1-phosphate + proton + UTP → Diphosphate + UDP-N-acetyl-alpha-D-glucosamine(2-)  (cytosol)
   Genes: Photobacterium_phosphoreum_S17_bc13__testmultiplegenomes.RAST.CDS.2046 and Photobacterium_phosphoreum_S17_bc13__testmultiplegenomes.RAST.CDS.2046

12. UDP-N-acetylglucosamine 2-epimerase, EC 5.1.3.14
   UDP-N-acetyl-alpha-D-glucosamine(2-) ⇌ UDP-N-acetyl-D-mannosamine  (cytosol)
   Genes: Photobacterium_phosphoreum_S17_bc13__testmultiplegenomes.RAST.CDS.1267

13. UDP-N-Acetylglucosamine 4-Epimerase, EC 5.1.3.2, 5.1.3.7
   UDP-N-acetyl-alpha-D-glucosamine(2-) ⇌ UDP-N-acetyl-D-galactosamine(2-)  (cytosol)
   Genes: Photobacterium_phosphoreum_S17_bc13__testmultiplegenomes.RAST.CDS.1265

14. UDP-N-acetylglucosamine acyltransferase, EC 2.3.1.129
   (R)-3-Hydroxytetradecanoyl-[acyl-carrier protein] + UDP-N-acetyl-alpha-D-glucosamine(2-) ⇌ acyl carrier protein + UDP-3-O-(3-hydroxytetradecanoyl)-N-acetylglucosamine  (cytosol)
   Genes: Photobacterium_phosphoreum_S17_bc13__testmultiplegenomes.RAST.CDS.1440 or (Photobacterium_phosphoreum_S17_bc13__testmultiplegenomes.RAST.CDS.3189 or Photobacterium_phosphoreum_S17_bc13__testmultiplegenomes.RAST.CDS.1043 or Photobacterium_phosphoreum_S17_bc13__testmultiplegenomes.RAST.CDS.3188)

15. UDP-N-acetylglucosamine 1-carboxyvinyltransferase (EC 2.5.1.7)
   Phosphoenolpyruvate + UDP-N-acetyl-alpha-D-glucosamine(2-) ⇌ hydrogenphosphate + UDP-N-acetyl-3-O-(1-carboxyvinyl)-D-glucosamine  (cytosol)
   Genes: Photobacterium_phosphoreum_S17_bc13__testmultiplegenomes.RAST.CDS.1687

Genes: Photobacterium_phosphoreum_S17_bc13__testmultiplegenomes.RAST.CDS.634, Photobacterium_phosphoreum_S17_bc13__testmultiplegenomes.RAST.CDS.3385, Photobacterium_phosphoreum_S17_bc13__testmultiplegenomes.RAST.CDS.3785, Photobacterium_phosphoreum_S17_bc13__testmultiplegenomes.RAST.CDS.3378, Photobacterium_phosphoreum_S17_bc13__testmultiplegenomes.RAST.CDS.2903, Photobacterium_phosphoreum_S17_bc13__testmultiplegenomes.RAST.CDS.2453, Photobacterium_phosphoreum_S17_bc13__testmultiplegenomes.RAST.CDS.3792, Photobacterium_phosphoreum_S17_bc13__testmultiplegenomes.RAST.CDS.2904, Photobacterium_phosphoreum_S17_bc13__testmultiplegenomes.RAST.CDS.3387, Photobacterium_phosphoreum_S17_bc13__testmultiplegenomes.RAST.CDS.3388, Photobacterium_phosphoreum_S17_bc13__testmultiplegenomes.RAST.CDS.2901, Photobacterium_phosphoreum_S17_bc13__testmultiplegenomes.RAST.CDS.2048, Photobacterium_phosphoreum_S17_bc13__testmultiplegenomes.RAST.CDS.1267, Photobacterium_phosphoreum_S17_bc13__testmultiplegenomes.RAST.CDS.1265, Photobacterium_phosphoreum_S17_bc13__testmultiplegenomes.RAST.CDS.1440, Photobacterium_phosphoreum_S17_bc13__testmultiplegenomes.RAST.CDS.3189, Photobacterium_phosphoreum_S17_bc13__testmultiplegenomes.RAST.CDS.1043, Photobacterium_phosphoreum_S17_bc13__testmultiplegenomes.RAST.CDS.3188, Photobacterium_phosphoreum_S17_bc13__testmultiplegenomes.RAST.CDS.1687, Photobacterium_phosphoreum_S17_bc13__testmultiplegenomes.RAST.CDS.2046

Subsystem: Aminosugar metabolism